# Joubert Syndrome 16

Organism: Mus musculus
Source: Rat Genome Database disease ontology annotations
Evidence codes: ISO sequence orthology

A Joubert syndrome characterized by molar tooth sign on brain imaging, oculomotor apraxia, variable coloboma, and rare kidney involvement that has material basis in homozygous mutation in the TMEM138 gene on chromosome 11q.

Genes annotated directly (1):
- Tmem138 (transmembrane protein 138): ISO from OMIM; ISO from ClinVar PMID:16199547

Identifier: DOID:0110985
Synonyms: JBTS16; TMEM138-RELATED CONDITION
Parent terms: is a Joubert syndrome
